Organism: Flaviflexus salsibiostraticola KCTC 33148, genome GCF_003952265.1 (Actinomycetota); 11 of 16 orthologous groups of one pathway present.

- GltA, Citrate synthase (COG0372; EC 2.3.3.16): EJO69_RS08095 (WP_126040865.1, 429 aa)
- AcnA, Aconitase A (COG1048; EC 4.2.1.3): EJO69_RS01450 (WP_126038266.1, 933 aa)
- IcdM, Isocitrate dehydrogenase (COG2838; EC 1.1.1.42): EJO69_RS11180 (WP_126041853.1, 736 aa)
- LeuB, Isocitrate dehydrogenase (COG0473; EC 1.1.1.42): EJO69_RS05480 (WP_126040029.1, 351 aa)
- SucA, 2-oxoglutarate dehydrogenase complex, dehydrogenase (E1) component (COG0567; EC 1.2.4.2): EJO69_RS06090 (WP_126040220.1, 1239 aa)
- SucD, Succinyl-CoA synthetase, alpha subunit (COG0074; EC 6.2.1.5): EJO69_RS04700 (WP_126039769.1, 304 aa)
- SucC, Succinyl-CoA synthetase, beta subunit (COG0045; EC 6.2.1.5): EJO69_RS04705 (WP_126039770.1, 387 aa)
- SdhA, Succinate dehydrogenase, flavoprotein subunit (COG1053; EC 1.3.5.1): EJO69_RS00055 (WP_126037544.1, 654 aa), EJO69_RS00675 (WP_245993875.1, 639 aa)
- SdhB/FrdB, Succinate dehydrogenase, Fe-S protein subunit (COG0479; EC 1.3.5.1): EJO69_RS00060 (WP_126037547.1, 244 aa), EJO69_RS00680 (WP_126037859.1, 249 aa)
- FumC, Fumarase hydratase, class II (COG0114; EC 4.2.1.2): EJO69_RS00120 (WP_245993678.1, 420 aa)
- Mdh, Malate dehydrogenase (COG0039; EC 1.1.1.37): EJO69_RS04620 (WP_126039741.1, 328 aa), EJO69_RS07595 (WP_126040708.1, 319 aa)
Not found in this genome: AcnB (COG1049), Icd (COG0538), TtdA (COG1951), FumA (COG1838), AllD (COG2055)

Pathway or system: TCA cycle.
